Organism: Mycolicibacterium tokaiense. Proteins placed by automatic annotation (unreviewed entries).

Member: apolipoprotein N-acyltransferase (EC 2.3.1.269). Genes: lnt (NCTC10821_05637, A0A378TND5)
  N-terminal S-1,2-diacyl-sn-glyceryl-L-cysteinyl-[lipoprotein] + a glycerophospholipid = N-acyl-S-1,2-diacyl-sn-glyceryl-L-cysteinyl-[lipoprotein] + a 2-acyl-sn-glycero-3-phospholipid + H(+) [RHEA:48228]

Pathway: lipoprotein biosynthesis (N-acyl transfer) (protein modification) in Mycolicibacterium tokaiense.
